5-phospho-alpha-D-ribose 1-diphosphate biosynthesis in Dialister invisus DSM 15470

Class: Metabolic intermediate biosynthesis. Proteins placed by automatic annotation (unreviewed entries).

Sub-pathway: 5-phospho-alpha-D-ribose 1-diphosphate from D-ribose 5-phosphate (route I)
Step 1 of 1: ribose-phosphate diphosphokinase (EC 2.7.6.1). Genes: prs (GCWU000321_00519, C9LLY8)
  D-ribose 5-phosphate + ATP = 5-phospho-alpha-D-ribose 1-diphosphate + AMP + H(+) [RHEA:15609]
